Valine, leucine and isoleucine degradation in Caryophanon latum DSM 14151
Subsystem of EMBL GEMs Caryophanon latum DSM 14151, a genome-scale metabolic model of Caryophanon latum DSM 14151. It holds 7 reactions and 9 genes.
The model file names no subsystems; reactions are grouped by the subsystem or pathway that their identifiers have in BiGG, VMH, KEGG or MetaCyc, so a group may be only a fragment of its pathway.

- H2O + 2-Methylprop-2-enoyl-CoA → (S)-3-Hydroxyisobutyryl-CoA in the cytosol. 3-hydroxyacyl-CoA dehydratase (3-hydroxyisobutyryl-CoA) (mitochondria) (EC 4.2.1.17), no gene assigned.
- H2O + Trans-2-Methylbut-2-enoyl-CoA ⇌ (S)-3-Hydroxy-2-methylbutyryl-CoA in the cytosol. 2 Methylprop 2 enoyl CoA  2 Methylbut 2 enoyl CoA (EC 4.2.1.17), encoded by WP_066461988.1 or WP_066463817.1.
- Nicotinamide adenine dinucleotide + (S)-3-Hydroxy-2-methylbutyryl-CoA ⇌ H+ + Nicotinamide adenine dinucleotide - reduced + 2-Methyl-3-acetoacetyl-CoA in the cytosol. 3 hydroxyacyl CoA dehydrogenase  2 Methylacetoacetyl CoA (EC 1.1.1.35), encoded by WP_066462385.1.
- Coenzyme A + 2-Methyl-3-acetoacetyl-CoA → Acetyl-CoA + Propanoyl-CoA in the cytosol. 2-Methylacetyl-CoA thiolase (EC 2.3.1.9), encoded by WP_066462386.1 or WP_066465212.1.
- 4-Methyl-2-oxopentanoate + Coenzyme A + Nicotinamide adenine dinucleotide → CO2 + Nicotinamide adenine dinucleotide - reduced + Isovaleryl-CoA in the cytosol. 2-oxoisovalerate dehydrogenase (acylating; 4-methyl-2-oxopentaoate) (EC 1.2.1.25), encoded by WP_066464394.1 and WP_066464396.1 and WP_066464398.1 and WP_066464399.1.
- 3-Methyl-2-oxobutanoate + Coenzyme A + Nicotinamide adenine dinucleotide → CO2 + Nicotinamide adenine dinucleotide - reduced + Isobutyryl-CoA in the cytosol. 2-oxoisovalerate dehydrogenase (acylating; 3-methyl-2-oxobutanoate) (EC 1.2.1.25), encoded by WP_066464394.1 and WP_066464396.1 and WP_066464398.1 and WP_066464399.1.
- (S)-3-Methyl-2-oxopentanoate + Coenzyme A + Nicotinamide adenine dinucleotide → CO2 + Nicotinamide adenine dinucleotide - reduced + 2-Methylbutanoyl-CoA in the cytosol. 2-oxoisovalerate dehydrogenase (acylating; 3-methyl-2-oxopentanoate) (EC 1.2.1.25), encoded by WP_066464394.1 and WP_066464396.1 and WP_066464398.1 and WP_066464399.1.